MapMan bin: RNA processing > RNA modification > dihydrouridylation
Species: Arabidopsis thaliana
Database: MapMan bin assignment (PLAZA 5.0)
Identifier: 16.5.4
Parent bin: RNA processing > RNA modification
Child terms with annotated genes: RNA processing > RNA modification > dihydrouridylation > tRNA dihydrouridine synthase (5)

RNA processing > RNA modification > dihydrouridylation > tRNA dihydrouridine synthase (5):
- AT3G49640 (Aldolase-type TIM barrel family protein)
- AT3G63510 (FMN-linked oxidoreductases superfamily protein)
- AT4G38890 (FMN-linked oxidoreductases superfamily protein)
- AT5G47970 (Aldolase-type TIM barrel family protein)
- AT5G67220 (FMN-linked oxidoreductases superfamily protein)
